Organism: Manihot esculenta
Source: PlantRegMap
Method: promoter motif matches that lie in conserved elements or pass the FunTFBS conservation filter

Targets with a functional binding site (FunTFBS) (416):
Manes.11G096500, Manes.06G041700, Manes.17G053600, Manes.17G024300, Manes.07G128900, Manes.18G048200, Manes.16G127100, Manes.14G095100, Manes.06G050900, Manes.16G025600, Manes.10G064200, Manes.01G192100, Manes.04G025100, Manes.02G123000, Manes.04G003100, Manes.08G097200, Manes.11G143800, Manes.17G042000, Manes.06G152300, Manes.09G009600, Manes.17G051300, Manes.04G084900, Manes.18G100800, Manes.10G115400, Manes.05G091400,
Manes.02G048200, Manes.10G102800, Manes.12G141600, Manes.06G009900, Manes.09G162800, Manes.08G031800, Manes.09G006100, Manes.14G129800, Manes.11G004500, Manes.15G005900, Manes.01G016000, Manes.17G070700, Manes.05G070400, Manes.08G109700, Manes.07G005300, Manes.08G056800, Manes.15G091000, Manes.05G149600, Manes.18G041900, Manes.08G007000, Manes.08G137200, Manes.02G178100, Manes.13G045100, Manes.05G143400, Manes.03G156200,
Manes.01G108700, Manes.02G226500, Manes.03G188100, Manes.12G033800, Manes.09G182800, Manes.01G164100, Manes.13G007400, Manes.12G103100, Manes.16G131900, Manes.02G067200, Manes.06G002700, Manes.14G124200, Manes.01G111900, Manes.06G079600, Manes.06G117500, Manes.12G087700, Manes.03G090100, Manes.03G025700, Manes.07G130100, Manes.09G172300, Manes.S022900, Manes.01G176100, Manes.18G141700, Manes.05G149700, Manes.03G192300,
Manes.08G033700, Manes.14G113500, Manes.16G071100, Manes.11G000800, Manes.11G139700, Manes.03G187000, Manes.02G190300, Manes.12G124200, Manes.11G162800, Manes.16G104200, Manes.05G095400, Manes.03G146500, Manes.13G007200, Manes.11G120400, Manes.05G046800, Manes.01G194300, Manes.13G047200, Manes.01G242400, Manes.17G052000, Manes.12G047400, Manes.10G151000, Manes.14G077200, Manes.01G035000, Manes.13G012600, Manes.17G086400,
Manes.05G044600, Manes.09G074600, Manes.11G000300, Manes.05G018900, Manes.07G028200, Manes.03G056100, Manes.14G129000, Manes.17G010000, Manes.15G191800, Manes.17G015800, Manes.14G141900, Manes.08G129200, Manes.03G156300, Manes.13G014600, Manes.15G106500, Manes.13G020400, Manes.02G135000, Manes.17G016400, Manes.09G026600, Manes.01G259100, Manes.02G183600, Manes.01G224300, Manes.10G073400, Manes.02G001700, Manes.18G080000,
Manes.06G031800, Manes.S046600, Manes.05G176700, Manes.S008400, Manes.11G077200, Manes.06G064500, Manes.16G027700, Manes.03G200800, Manes.10G107300, Manes.11G033400, Manes.12G096400, Manes.01G131900, Manes.11G140300, Manes.13G004500, Manes.02G117700, Manes.06G038600, Manes.16G115300, Manes.14G050500, Manes.11G002200, Manes.18G124500, Manes.05G040100, Manes.02G163800, Manes.16G017600, Manes.06G177200, Manes.08G141000,
Manes.05G077100, Manes.04G128100, Manes.02G084400, Manes.08G120400, Manes.02G016400, Manes.01G051400, Manes.17G081200, Manes.03G024300, Manes.13G044800, Manes.18G104300, Manes.13G062400, Manes.16G049200, Manes.18G042600, Manes.05G161100, Manes.07G097200, Manes.10G078700, Manes.04G066000, Manes.13G072800, Manes.01G221100, Manes.04G111900, Manes.15G035800, Manes.06G126300, Manes.14G001200, Manes.03G131200, Manes.08G063100,
Manes.17G049300, Manes.09G149800, Manes.15G034800, Manes.18G072700, Manes.12G062700, Manes.04G010700, Manes.09G136000, Manes.08G059500, Manes.18G119400, Manes.05G177700, Manes.05G001300, Manes.11G052200, Manes.01G164000, Manes.09G105200, Manes.10G131700, Manes.12G110600, Manes.08G047300, Manes.05G190500, Manes.06G047300, Manes.03G165600, Manes.02G113100, Manes.02G045500, Manes.10G141300, Manes.15G085900, Manes.10G152500,
Manes.05G078300, Manes.18G055500, Manes.16G003000, Manes.12G041000, Manes.07G113300, Manes.10G151100, Manes.15G120000, Manes.09G090700, Manes.12G130300, Manes.01G097500, Manes.14G058900, Manes.11G014500, Manes.07G015000, Manes.03G073100, Manes.07G066200, Manes.08G028900, Manes.05G094000, Manes.17G040900, Manes.06G155200, Manes.02G159500, Manes.05G045200, Manes.13G127100, Manes.07G069900, Manes.17G098300, Manes.06G118300,
Manes.01G157600, Manes.S072900, Manes.01G021300, Manes.08G029500, Manes.01G012500, Manes.08G160800, Manes.18G064000, Manes.09G059900, Manes.01G161700, Manes.01G089700, Manes.05G093000, Manes.03G035400, Manes.05G008300, Manes.11G088000, Manes.01G017500, Manes.12G152600, Manes.03G195300, Manes.S029200, Manes.08G140900, Manes.04G034800, Manes.17G048200, Manes.13G143500, Manes.03G029600, Manes.11G033300, Manes.05G120200,
Manes.01G113400, Manes.18G065300, Manes.07G131900, Manes.11G075300, Manes.09G063800, Manes.12G016200, Manes.18G118500, Manes.11G091500, Manes.01G265400, Manes.09G108500, Manes.04G031500, Manes.14G036500, Manes.07G119600, Manes.15G150600, Manes.12G093700, Manes.01G188500, Manes.05G157200, Manes.01G116800, Manes.04G159200, Manes.05G003600, Manes.07G106100, Manes.18G098000, Manes.17G016600, Manes.18G073900, Manes.03G195800,
Manes.13G125700, Manes.12G136100, Manes.13G116400, Manes.16G060000, Manes.12G052800, Manes.18G082000, Manes.01G134000, Manes.14G001100, Manes.08G069900, Manes.14G069200, Manes.18G023800, Manes.13G119800, Manes.13G112800, Manes.12G103500, Manes.13G136900, Manes.15G024100, Manes.02G079000, Manes.08G014500, Manes.10G042600, Manes.09G116500, Manes.01G053700, Manes.11G114700, Manes.15G099700, Manes.02G133200, Manes.02G184100,
Manes.04G156200, Manes.06G141500, Manes.09G037200, Manes.15G023000, Manes.11G002300, Manes.12G098600, Manes.02G179200, Manes.02G161600, Manes.11G110100, Manes.04G152200, Manes.14G112800, Manes.10G031000, Manes.04G137800, Manes.08G086100, Manes.02G149300, Manes.15G002500, Manes.07G049900, Manes.09G090600, Manes.04G026400, Manes.16G061600, Manes.06G086000, Manes.04G123500, Manes.05G059400, Manes.13G138100, Manes.11G162100,
Manes.07G010600, Manes.16G098800, Manes.13G116500, Manes.12G078900, Manes.17G106600, Manes.04G062800, Manes.10G017000, Manes.05G182100, Manes.03G139900, Manes.08G058200, Manes.14G050400, Manes.01G193700, Manes.11G155100, Manes.07G064800, Manes.11G079700, Manes.03G072600, Manes.09G142100, Manes.03G131900, Manes.S092400, Manes.15G011100, Manes.07G097400, Manes.18G081900, Manes.18G047400, Manes.14G006600, Manes.02G083700,
Manes.14G023500, Manes.05G158700, Manes.09G174700, Manes.12G003400, Manes.08G098200, Manes.03G141500, Manes.12G086600, Manes.05G018400, Manes.06G102200, Manes.01G116600, Manes.03G178700, Manes.15G124900, Manes.10G019400, Manes.05G039000, Manes.11G031900, Manes.06G123700, Manes.16G128700, Manes.02G026900, Manes.06G079900, Manes.13G103000, Manes.14G078500, Manes.05G170900, Manes.13G017600, Manes.01G273000, Manes.04G110500,
Manes.03G197900, Manes.03G030600, Manes.S099500, Manes.02G189800, Manes.05G040800, Manes.12G073000, Manes.12G051400, Manes.05G060300, Manes.05G081700, Manes.05G002800, Manes.15G182700, Manes.09G055100, Manes.16G028100, Manes.08G082200, Manes.08G030900, Manes.06G088700, Manes.12G153900, Manes.09G175200, Manes.07G097500, Manes.14G018000, Manes.04G120700, Manes.14G090200, Manes.13G098200, Manes.02G083900, Manes.03G200000,
Manes.04G108600, Manes.14G070900, Manes.14G026000, Manes.03G084500, Manes.01G036700, Manes.01G065700, Manes.12G035400, Manes.14G074100, Manes.08G096900, Manes.07G025900, Manes.02G056500, Manes.03G055400, Manes.15G022100, Manes.01G031700, Manes.14G127800, Manes.15G018100

Targets with a motif in a conserved element (967):
Manes.01G074700, Manes.10G076300, Manes.16G019200, Manes.17G084400, Manes.02G005600, Manes.06G120100, Manes.15G090700, Manes.01G141500, Manes.14G003600, Manes.08G045300, Manes.13G124200, Manes.10G067100, Manes.03G158300, Manes.01G262700, Manes.12G066600, Manes.14G066400, Manes.17G032900, Manes.05G140500, Manes.15G031500, Manes.18G019700, Manes.03G072000, Manes.05G107000, Manes.15G127000, Manes.06G128600, Manes.08G159600,
Manes.01G095200, Manes.13G046000, Manes.06G150200, Manes.14G042900, Manes.S059100, Manes.17G064700, Manes.10G100500, Manes.S100200, Manes.09G116300, Manes.09G126600, Manes.05G117600, Manes.08G008700, Manes.18G097200, Manes.15G168400, Manes.04G091800, Manes.01G052100, Manes.08G135000, Manes.03G123500, Manes.12G039000, Manes.05G155000, Manes.16G087600, Manes.11G055000, Manes.14G170900, Manes.09G064000, Manes.05G130000,
Manes.15G112900, Manes.13G145900, Manes.06G102300, Manes.05G099400, Manes.05G085200, Manes.05G043100, Manes.18G052300, Manes.02G016600, Manes.04G143800, Manes.12G065000, Manes.18G038000, Manes.10G144600, Manes.06G133400, Manes.12G078800, Manes.09G079300, Manes.02G194100, Manes.14G106300, Manes.14G116700, Manes.05G095600, Manes.02G191100, Manes.13G054700, Manes.06G115300, Manes.18G145300, Manes.01G224800, Manes.11G023400,
Manes.01G253200, Manes.16G034700, Manes.17G055100, Manes.09G049200, Manes.04G064200, Manes.16G072300, Manes.12G110100, Manes.17G123100, Manes.13G034400, Manes.03G048200, Manes.16G118400, Manes.03G026700, Manes.15G166800, Manes.14G166800, Manes.15G043300, Manes.04G061800, Manes.08G085700, Manes.16G037300, Manes.14G072200, Manes.18G086300, Manes.17G076200, Manes.18G035900, Manes.04G012200, Manes.08G143400, Manes.03G101300,
Manes.05G198100, Manes.15G083200, Manes.S091300, Manes.05G189100, Manes.05G159000, Manes.15G046200, Manes.07G023000, Manes.09G005900, Manes.02G054900, Manes.03G065400, Manes.14G071700, Manes.02G168300, Manes.11G049800, Manes.10G057900, Manes.07G142300, Manes.16G133900, Manes.15G127200, Manes.01G084300, Manes.18G038100, Manes.13G112300, Manes.07G130900, Manes.06G022300, Manes.06G089800, Manes.04G101300, Manes.07G133400,
Manes.08G006700, Manes.15G131100, Manes.13G081800, Manes.03G124400, Manes.02G032200, Manes.07G013000, Manes.03G058900, Manes.11G012000, Manes.18G095600, Manes.11G148900, Manes.17G098600, Manes.06G172100, Manes.05G058700, Manes.15G040500, Manes.02G145800, Manes.05G115000, Manes.18G091300, Manes.10G061200, Manes.08G051300, Manes.05G193600, Manes.03G078700, Manes.13G124700, Manes.01G034300, Manes.08G041700, Manes.17G076500,
Manes.05G013000, Manes.13G049300, Manes.15G136800, Manes.11G038600, Manes.18G034500, Manes.14G108000, Manes.14G153000, Manes.01G214800, Manes.08G002600, Manes.05G145000, Manes.13G040500, Manes.14G077600, Manes.13G115700, Manes.13G023100, Manes.02G123100, Manes.06G081200, Manes.06G174100, Manes.12G132800, Manes.14G029100, Manes.01G269400, Manes.05G094300, Manes.03G110500, Manes.01G078400, Manes.01G176200, Manes.05G017600,
Manes.12G155600, Manes.08G044900, Manes.08G041000, Manes.09G048400, Manes.05G161500, Manes.03G129100, Manes.09G137900, Manes.18G075100, Manes.14G035300, Manes.05G025800, Manes.01G224600, Manes.08G119100, Manes.05G090500, Manes.05G177900, Manes.18G123600, Manes.18G009200, Manes.03G197500, Manes.12G023000, Manes.18G066900, Manes.11G006200, Manes.05G058800, Manes.08G140600, Manes.18G006600, Manes.04G076400, Manes.05G108300,
Manes.14G073000, Manes.03G198200, Manes.08G132000, Manes.02G164300, Manes.09G124800, Manes.11G144900, Manes.06G130400, Manes.13G018600, Manes.18G074500, Manes.04G007800, Manes.02G040800, Manes.11G034900, Manes.18G006200, Manes.06G082600, Manes.06G055600, Manes.10G067800, Manes.15G025100, Manes.16G028700, Manes.09G017900, Manes.06G168800, Manes.03G148600, Manes.16G042600, Manes.11G022900, Manes.13G121100, Manes.01G155100,
Manes.15G090900, Manes.16G001300, Manes.12G052600, Manes.07G121900, Manes.08G085300, Manes.12G045400, Manes.01G072100, Manes.15G025700, Manes.17G045800, Manes.09G133100, Manes.01G165100, Manes.09G166100, Manes.18G087500, Manes.13G014300, Manes.02G148200, Manes.12G052200, Manes.09G189100, Manes.01G271800, Manes.15G158900, Manes.15G154000, Manes.04G087600, Manes.13G093000, Manes.01G100600, Manes.S100700, Manes.13G029400,
Manes.01G058600, Manes.08G121200, Manes.01G153100, Manes.08G150100, Manes.14G098000, Manes.10G010300, Manes.06G167600, Manes.02G032500, Manes.14G092200, Manes.02G015100, Manes.06G044700, Manes.01G151000, Manes.15G063200, Manes.06G097600, Manes.18G074700, Manes.13G053600, Manes.04G083100, Manes.13G152100, Manes.14G043200, Manes.04G145700, Manes.18G015700, Manes.S084900, Manes.02G191900, Manes.05G146600, Manes.04G090500,
Manes.12G130800, Manes.02G178700, Manes.04G063200, Manes.18G003600, Manes.03G189700, Manes.01G201700, Manes.03G053600, Manes.10G080000, Manes.12G039600, Manes.08G059400, Manes.01G174400, Manes.16G087800, Manes.09G056500, Manes.18G142500, Manes.15G114100, Manes.13G025100, Manes.01G050900, Manes.17G030200, Manes.08G127500, Manes.03G100500, Manes.S050700, Manes.11G098500, Manes.08G156300, Manes.04G022900, Manes.14G143300,
Manes.06G146300, Manes.04G004200, Manes.04G083200, Manes.05G071200, Manes.13G062500, Manes.05G157700, Manes.06G047500, Manes.04G068600, Manes.05G004700, Manes.16G069300, Manes.05G105100, Manes.16G032200, Manes.01G231300, Manes.09G159200, Manes.15G163500, Manes.16G036900, Manes.10G062700, Manes.13G003300, Manes.10G095600, Manes.16G030500, Manes.11G099000, Manes.11G081000, Manes.04G152700, Manes.02G062000, Manes.13G086300,
Manes.04G153300, Manes.15G056200, Manes.05G086000, Manes.10G143900, Manes.07G017600, Manes.13G038600, Manes.14G028200, Manes.03G013900, Manes.03G068800, Manes.15G144100, Manes.10G077800, Manes.15G113900, Manes.S022500, Manes.01G007500, Manes.07G061700, Manes.14G002600, Manes.12G013300, Manes.07G109300, Manes.01G071600, Manes.04G008400, Manes.16G052100, Manes.10G091100, Manes.09G054800, Manes.05G082600, Manes.11G019100,
Manes.03G066900, Manes.05G012000, Manes.12G023800, Manes.05G090400, Manes.10G052900, Manes.11G108500, Manes.05G043800, Manes.07G106300, Manes.03G055700, Manes.11G064400, Manes.09G089800, Manes.07G005800, Manes.02G018200, Manes.01G044200, Manes.18G036700, Manes.15G150200, Manes.09G035100, Manes.15G062400, Manes.03G064200, Manes.02G222600, Manes.14G164100, Manes.08G172200, Manes.07G120100, Manes.16G019500, Manes.03G004500,
Manes.07G133900, Manes.16G001200, Manes.06G146000, Manes.15G186000, Manes.03G132000, Manes.08G001900, Manes.16G057700, Manes.14G021100, Manes.12G022000, Manes.09G150500, Manes.10G084300, Manes.01G208100, Manes.06G076100, Manes.09G141200, Manes.11G107300, Manes.18G042000, Manes.01G054400, Manes.18G015300, Manes.10G089600, Manes.18G094700, Manes.02G193500, Manes.10G101800, Manes.06G065100, Manes.10G020500, Manes.13G142700,
Manes.13G142400, Manes.13G130300, Manes.08G097800, Manes.04G140100, Manes.10G022200, Manes.05G029300, Manes.05G011500, Manes.06G030900, Manes.14G138900, Manes.07G133000, Manes.01G100500, Manes.02G096300, Manes.13G022000, Manes.09G089100, Manes.04G142400, Manes.18G004700, Manes.17G014700, Manes.09G065700, Manes.03G179600, Manes.01G135400, Manes.14G016400, Manes.04G075500, Manes.08G002400, Manes.08G079000, Manes.S071700,
Manes.14G089300, Manes.15G013900, Manes.14G069000, Manes.14G140100, Manes.08G147500, Manes.12G050600, Manes.07G064500, Manes.S092500, Manes.07G055600, Manes.03G109300, Manes.02G092200, Manes.01G195100, Manes.11G049600, Manes.06G082500, Manes.04G163600, Manes.05G164100, Manes.07G098000, Manes.01G192000, Manes.12G106900, Manes.07G002200, Manes.01G262400, Manes.01G180900, Manes.01G120700, Manes.11G053800, Manes.01G082600,
Manes.08G030500, Manes.18G001500, Manes.11G142600, Manes.04G152800, Manes.15G147700, Manes.10G020400, Manes.10G004000, Manes.01G005100, Manes.13G040400, Manes.01G158500, Manes.03G177200, Manes.09G143900, Manes.03G202200, Manes.15G122100, Manes.11G160600, Manes.14G033200, Manes.09G150700, Manes.01G238800, Manes.05G177500, Manes.10G101600, Manes.02G046300, Manes.06G025200, Manes.12G155700, Manes.16G132500, Manes.12G029900,
Manes.15G060800, Manes.12G110800, Manes.16G068600, Manes.14G073700, Manes.03G158400, Manes.06G112600, Manes.09G181000, Manes.18G050400, Manes.10G130000, Manes.15G182500, Manes.05G016100, Manes.12G033300, Manes.15G092200, Manes.12G125500, Manes.03G132300, Manes.15G095500, Manes.S069400, Manes.13G132200, Manes.06G078900, Manes.08G064000, Manes.08G012100, Manes.17G038000, Manes.01G237000, Manes.05G112600, Manes.12G038200,
Manes.02G031400, Manes.14G069900, Manes.05G048200, Manes.13G151700, Manes.17G121900, Manes.02G036300, Manes.04G102300, Manes.07G077000, Manes.01G163300, Manes.02G102800, Manes.08G112300, Manes.16G069800, Manes.11G072500, Manes.02G193800, Manes.06G028600, Manes.08G105900, Manes.07G076100, Manes.08G162500, Manes.S056900, Manes.14G028800, Manes.01G086300, Manes.05G154100, Manes.02G120800, Manes.07G122700, Manes.S017200,
Manes.16G029100, Manes.15G081400, Manes.12G060500, Manes.04G029500, Manes.08G031700, Manes.05G054700, Manes.07G058200, Manes.07G004400, Manes.06G162700, Manes.08G123800, Manes.11G075200, Manes.04G101400, Manes.13G031100, Manes.10G100700, Manes.01G142600, Manes.13G067200, Manes.04G082300, Manes.01G010900, Manes.01G179500, Manes.13G065700, Manes.01G044400, Manes.14G019300, Manes.15G035500, Manes.14G062200, Manes.11G142400,
Manes.08G114700, Manes.17G087400, Manes.06G138900, Manes.04G061900, Manes.01G174200, Manes.06G025500, Manes.06G169500, Manes.06G115200, Manes.01G239100, Manes.11G028100, Manes.13G096500, Manes.06G031000, Manes.01G176000, Manes.03G174900, Manes.11G078400, Manes.14G046000, Manes.05G140900, Manes.02G158400, Manes.08G131600, Manes.05G058000, Manes.07G072500, Manes.04G137900, Manes.07G024900, Manes.14G002300, Manes.02G201100,
Manes.02G189000, Manes.08G010700, Manes.05G152700, Manes.13G113000, Manes.01G224400, Manes.04G158000, Manes.07G123200, Manes.15G060900, Manes.05G057900, Manes.10G151700, Manes.12G066300, Manes.03G031900, Manes.12G082400, Manes.04G088800, Manes.09G183800, Manes.01G267900, Manes.03G028000, Manes.09G114600, Manes.02G202800, Manes.S002100, Manes.10G030200, Manes.15G067000, Manes.09G016600, Manes.09G100900, Manes.10G099600,
Manes.13G047100, Manes.07G073400, Manes.01G231000, Manes.09G151900, Manes.07G012600, Manes.01G104700, Manes.01G264700, Manes.08G034700, Manes.05G039300, Manes.06G086100, Manes.18G075200, Manes.04G073800, Manes.05G059000, Manes.04G023900, Manes.01G225600, Manes.11G065200, Manes.10G116800, Manes.13G033000, Manes.14G078700, Manes.11G034300, Manes.07G093700, Manes.02G155500, Manes.03G024500, Manes.09G177500, Manes.08G174400,
Manes.09G090000, Manes.S010700, Manes.01G213800, Manes.09G141600, Manes.15G099000, Manes.01G224900, Manes.11G008700, Manes.14G030600, Manes.09G071800, Manes.05G142100, Manes.02G088100, Manes.02G168200, Manes.17G016500, Manes.18G043800, Manes.10G131400, Manes.01G159500, Manes.15G034600, Manes.16G038300, Manes.03G091700, Manes.13G097000, Manes.17G056900, Manes.02G002400, Manes.10G090500, Manes.02G167200, Manes.07G127000,
Manes.02G127500, Manes.10G105000, Manes.05G171800, Manes.03G066500, Manes.04G133500, Manes.09G087200, Manes.03G028900, Manes.18G099000, Manes.16G064700, Manes.06G162100, Manes.15G163200, Manes.16G023800, Manes.12G119100, Manes.05G134100, Manes.02G061100, Manes.16G124200, Manes.10G130800, Manes.S046300, Manes.01G016300, Manes.13G070100, Manes.05G148000, Manes.01G268300, Manes.09G161600, Manes.10G057600, Manes.05G011100,
Manes.10G087700, Manes.15G082900, Manes.14G126500, Manes.04G082200, Manes.12G101400, Manes.02G108400, Manes.14G110200, Manes.12G097600, Manes.13G145400, Manes.12G155500, Manes.15G002900, Manes.04G131000, Manes.09G173900, Manes.02G070800, Manes.17G029000, Manes.10G136100, Manes.03G134400, Manes.06G131000, Manes.02G177700, Manes.04G093600, Manes.07G032600, Manes.14G033600, Manes.09G059300, Manes.12G094000, Manes.08G004800,
Manes.04G073300, Manes.04G101100, Manes.16G010300, Manes.07G054000, Manes.02G091100, Manes.02G085300, Manes.04G060100, Manes.02G128000, Manes.05G164300, Manes.17G024900, Manes.15G050800, Manes.12G113900, Manes.05G156800, Manes.04G024100, Manes.13G005300, Manes.08G007400, Manes.04G012600, Manes.06G166500, Manes.18G046200, Manes.05G043700, Manes.07G015100, Manes.03G115200, Manes.02G178400, Manes.04G130000, Manes.01G045500,
Manes.18G029500, Manes.11G027800, Manes.01G147000, Manes.07G020100, Manes.03G134000, Manes.04G011400, Manes.08G123000, Manes.03G161500, Manes.05G014500, Manes.01G268800, Manes.16G042000, Manes.06G163600, Manes.05G101000, Manes.13G033100, Manes.05G064900, Manes.13G065900, Manes.08G085800, Manes.17G118100, Manes.05G137900, Manes.01G244300, Manes.05G064300, Manes.02G203600, Manes.13G049500, Manes.05G072900, Manes.08G093400,
Manes.02G016200, Manes.15G032500, Manes.13G020000, Manes.02G168400, Manes.04G035100, Manes.09G147300, Manes.10G101200, Manes.03G023500, Manes.12G158200, Manes.02G197600, Manes.06G096100, Manes.12G024200, Manes.05G170100, Manes.04G117200, Manes.09G151400, Manes.13G026900, Manes.15G069000, Manes.16G004500, Manes.17G004400, Manes.05G136400, Manes.01G041500, Manes.01G186600, Manes.09G135400, Manes.15G169600, Manes.01G246200,
Manes.14G106500, Manes.09G167600, Manes.16G045000, Manes.12G069200, Manes.12G012800, Manes.02G151700, Manes.05G049600, Manes.09G161400, Manes.11G098300, Manes.01G262300, Manes.15G168200, Manes.01G026600, Manes.03G152800, Manes.08G096200, Manes.07G061600, Manes.08G023300, Manes.02G177800, Manes.03G183300, Manes.05G048000, Manes.13G050100, Manes.03G112700, Manes.04G093900, Manes.05G133600, Manes.13G042800, Manes.01G222800,
Manes.02G180600, Manes.11G019200, Manes.01G042300, Manes.02G056000, Manes.07G069600, Manes.09G188700, Manes.10G013300, Manes.01G160800, Manes.18G036600, Manes.06G163400, Manes.15G171800, Manes.06G008200, Manes.09G167500, Manes.12G148400, Manes.12G093600, Manes.08G149700, Manes.07G133700, Manes.11G155800, Manes.14G089600, Manes.15G041300, Manes.06G154200, Manes.05G188300, Manes.02G213100, Manes.18G090800, Manes.14G129500,
Manes.05G129000, Manes.18G045300, Manes.01G262500, Manes.14G158000, Manes.13G151600, Manes.05G028500, Manes.13G035400, Manes.05G188800, Manes.17G101400, Manes.02G187400, Manes.06G126700, Manes.08G013000, Manes.03G109500, Manes.03G177100, Manes.18G106200, Manes.12G101700, Manes.08G108500, Manes.12G151600, Manes.08G131200, Manes.18G043700, Manes.S020800, Manes.05G108900, Manes.11G125000, Manes.01G044800, Manes.16G132000,
Manes.01G070900, Manes.07G059600, Manes.04G113000, Manes.05G162100, Manes.11G158200, Manes.10G123200, Manes.18G055200, Manes.09G186000, Manes.07G117000, Manes.11G053300, Manes.18G087400, Manes.03G027000, Manes.02G013200, Manes.18G047600, Manes.12G023300, Manes.05G093600, Manes.08G079100, Manes.13G005800, Manes.16G082300, Manes.12G023400, Manes.07G128500, Manes.02G166000, Manes.05G128600, Manes.17G090000, Manes.01G213600,
Manes.10G039500, Manes.07G116500, Manes.11G152700, Manes.14G145100, Manes.S013900, Manes.01G081600, Manes.18G015400, Manes.05G021900, Manes.17G118300, Manes.09G119100, Manes.15G164100, Manes.08G041900, Manes.11G150800, Manes.14G168600, Manes.05G026900, Manes.08G079200, Manes.11G126600, Manes.14G026800, Manes.12G067000, Manes.01G047000, Manes.02G159800, Manes.04G106400, Manes.08G007500, Manes.13G041000, Manes.05G059100,
Manes.02G111800, Manes.02G218000, Manes.14G089900, Manes.11G026000, Manes.18G095000, Manes.13G087000, Manes.09G160200, Manes.04G034200, Manes.07G099300, Manes.09G140700, Manes.09G056700, Manes.05G086100, Manes.03G072500, Manes.01G197300, Manes.05G138800, Manes.12G036200, Manes.07G126500, Manes.08G107100, Manes.02G120200, Manes.02G227200, Manes.17G048800, Manes.01G053500, Manes.13G027000, Manes.18G012300, Manes.14G016500,
Manes.11G131800, Manes.01G039200, Manes.02G149000, Manes.13G010100, Manes.16G113200, Manes.12G009500, Manes.18G073400, Manes.17G062700, Manes.13G138600, Manes.03G124500, Manes.11G162000, Manes.06G172900, Manes.06G153600, Manes.01G232400, Manes.14G010800, Manes.18G093600, Manes.09G080000, Manes.S036900, Manes.18G094500, Manes.05G106400, Manes.12G020800, Manes.02G198400, Manes.12G117300, Manes.17G104800, Manes.10G016100,
Manes.S000500, Manes.15G137100, Manes.15G160600, Manes.13G015700, Manes.14G003700, Manes.17G024700, Manes.01G006400, Manes.17G053200, Manes.17G102700, Manes.16G091700, Manes.08G151700, Manes.02G158700, Manes.17G041900, Manes.13G120300, Manes.04G061200, Manes.16G064900, Manes.12G092700

Regulon: Manes.04G094600 targets
